mRNA surveillance pathway - Nomia melanderi (Alkali bee)
KEGG pathway nmea03015
Organism: Nomia melanderi (Alkali bee) (Eukaryotes > Animals > Insects > Hymenoptera)
The steps and any description are KEGG's general ones. This genome's genes are matched to them by orthology.
Class: Genetic Information Processing > Translation

The mRNA surveillance pathway is a quality control mechanism that detects and degrades abnormal mRNAs. These pathways include nonsense-mediated mRNA decay (NMD), nonstop mRNA decay (NSD), and no-go decay (NGD). NMD is a mechanism that eliminates mRNAs containing premature translation-termination codons (PTCs). In vertebrates, PTCs trigger efficient NMD when located upstream of an exon junction complex (EJC). Upf3, together with Upf1 and Upf2, may signal the presence of the PTC to the 5'end of the transcript, resulting in decapping and rapid exonucleolytic digestion of the mRNA. In the NSD pathway, which targets mRNAs lacking termination codons, the ribosome is believed to translate through the 3' untranslated region and stall at the end of the poly(A) tail. NSD involves an eRF3-like protein, Ski7p, which is hypothesized to bind the empty A site of the ribosome and recruit the exosome to degrade the mRNA from the 3' end. NGD targets mRNAs with stalls in translation elongation for endonucleolytic cleavage in a process involving the Dom34 and Hbs1 proteins.

Interactions and regulation (reference wiring, genes placed by orthology):
  Key: -> activation, -| inhibition, => induced expression, =| repressed expression, --- binding, -+- dissociation, ..> indirect effect, -/- lost interaction, ... state change.
  Cbp80 --- Cbp20; Upf1
  Cpsf5 --- Cpsf6
  cbc --- Pcf11
  the complex of Fip1 + Cpsf73 + CPSF2 + CPSF1 + Clp --- the complex of Wdr33 + Wdr82 + 116430216 [PPP1C]/116430532 [PPP1C]/116434384 [PPP1C] + Ssu72
  116429952 [NXF]/116424602 [NXF] --- Nxt1
  Sym --- the complex of CstF50 + CstF64 + su(f)
  Hrb27C/Rbp6/116434287 [MSI] --- pAbp
  eRF1 --- the complex of Upf1 + Upf2 + Upf3
  the complex of Upf1 + Upf2 + Upf3 --- eRF3
  eRF3 --- pAbp
  nonC --- mts group (mts, tws, wdb, Pp2A-29B, 116428396 [PPP2R3], 116426784 [PPP2R5]); 116433903 [SMG7]
  nonC -> Upf1 (phosphorylation, binding/association)
  116433903 [SMG7] --- Smg5; Upf1
  Smg5 --- Upf1
  mts group --- Smg5; 116430550 [SMG6]
  116430550 [SMG6] --- Upf1
  HBS1 --- pelo

Genes:
  Cbp80 (116434704): nuclear cap-binding protein subunit 1 [K12882]
  Cbp20 (116425433): nuclear cap-binding protein subunit 2 isoform X1 [K12883]
  Upf3 (116426301): regulator of nonsense transcripts 3A-like [K14328]
  tsu (116429041): RNA-binding protein 8A [K12876]
  mago (116432228): protein mago nashi homolog [K12877]
  btz (116432591): protein CASC3-like isoform X1 [K14323]
  116426461: eukaryotic initiation factor 4A-III [K13025; EC 5.6.2.7]
  Bin1 (116427628): histone deacetylase complex subunit SAP18 isoform X1 [K14324]
  Pnn (116428395): pinin [K13114]
  Acn (116425521): apoptotic chromatin condensation inducer in the nucleus isoform X1 [K12875]
  116428320: RNA-binding protein with serine-rich domain 1-B-like [K14325]
  Ref1 (116427905): THO complex subunit 4 [K12881]
  Dbp80 (116424585): DEAD-box helicase Dbp80 [K18655; EC 5.6.2.7]
  Gle1 (116432753): nucleoporin Gle1 [K18723]
  116429952: nuclear RNA export factor 1-like [K14284]
  116424602: nuclear RNA export factor 2-like [K14284]
  Nxt1 (116429144): NTF2-related export protein isoform X1 [K14285]
  Hel25E (116432630): ATP-dependent RNA helicase WM6 [K12812; EC 5.6.2.7]
  Srrm1 (116433701): serine/arginine repetitive matrix protein 1-like isoform X1 [K13171]
  116428246: LOW QUALITY PROTEIN: mRNA-capping enzyme [K13917; EC 2.7.7.50, 3.6.1.74]
  116428247: RNA-binding protein cabeza-like [K13098]
  116432976: uncharacterized protein LOC116432976 isoform X1 [K23600]
  Pabp2 (116424158): polyadenylate-binding protein 2 isoform X1 [K14396]
  Cpsf5 (116424170): cleavage and polyadenylation specificity factor subunit 5 [K14397]
  Cpsf6 (116433634): cleavage and polyadenylation specificity factor subunit CG7185 isoform X1 [K14398]
  hrg (116431112): poly(A) polymerase type 3 isoform X1 [K14376; EC 2.7.7.19]
  cbc (116430731): protein CLP1 homolog [K14399; EC 2.7.1.78]
  Pcf11 (116430088): uncharacterized protein LOC116430088 isoform X1 [K14400]
  CPSF1 (116428628): cleavage and polyadenylation specificity factor subunit 1 [K14401]
  CPSF2 (116426466): probable cleavage and polyadenylation specificity factor subunit 2 isoform X1 [K14402]
  Cpsf73 (116430991): cleavage and polyadenylation specificity factor 73 [K14403; EC 3.1.27.-]
  Clp (116424065): cleavage and polyadenylation specificity factor subunit 4 [K14404]
  Fip1 (116428380): pre-mRNA 3'-end-processing factor FIP1 isoform X1 [K14405]
  Wdr33 (116429459): uncharacterized protein LOC116429459 [K15542]
  Wdr82 (116432036): WD repeat-containing protein 82 [K14962]
  116430216: serine/threonine-protein phosphatase alpha-2 isoform [K06269; EC 3.1.3.16]
  116430532: serine/threonine-protein phosphatase PP1-beta catalytic subunit-like [K06269; EC 3.1.3.16]
  116434384: serine/threonine-protein phosphatase PP1-beta catalytic subunit [K06269; EC 3.1.3.16]
  Ssu72 (116429472): RNA polymerase II subunit A C-terminal domain phosphatase SSU72 [K15544; EC 3.1.3.16]
  CstF50 (116424595): cleavage stimulation factor subunit 1 [K14406]
  CstF64 (116430290): cleavage stimulation factor subunit 2 isoform X1 [K14407]
  su(f) (116430909): protein suppressor of forked [K14408]
  Sym (116435152): symplekin isoform X1 [K06100]
  Hrb27C (116424865): heterogeneous nuclear ribonucleoprotein 27C-like [K14411]
  Rbp6 (116431678): RNA-binding protein Musashi homolog Rbp6 [K14411]
  116434287: RNA-binding protein Musashi homolog Rbp6-like [K14411]
  pAbp (116426300): polyadenylate-binding protein 1 [K13126]
  eRF1 (116424406): eukaryotic peptide chain release factor subunit 1 isoform X1 [K03265]
  eRF3 (116435108): eukaryotic peptide chain release factor GTP-binding subunit ERF3A [K03267]
  Upf1 (116428353): regulator of nonsense transcripts 1 [K14326; EC 5.6.2.5, 5.6.2.3]
  Upf2 (116430387): regulator of nonsense transcripts 2 [K14327]
  nonC (116432751): serine/threonine-protein kinase SMG1 isoform X1 [K08873; EC 2.7.11.1]
  116433903: uncharacterized protein LOC116433903 isoform X1 [K14409]
  Smg5 (116433915): protein SMG5 isoform X1 [K11125]
  116430550: telomerase-binding protein EST1A-like [K11124; EC 3.1.-.-]
  mts (116425201): serine/threonine-protein phosphatase 2A catalytic subunit alpha isoform [K04382; EC 3.1.3.16]
  Pp2A-29B (116433503): serine/threonine-protein phosphatase 2A 65 kDa regulatory subunit A alpha isoform isoform X1 [K03456]
  tws (116433450): serine/threonine-protein phosphatase 2A 55 kDa regulatory subunit B beta isoform isoform X1 [K04354]
  116428396: uncharacterized protein LOC116428396 isoform X1 [K11583]
  wdb (116427382): serine/threonine-protein phosphatase 2A 56 kDa regulatory subunit epsilon isoform isoform X1 [K11584]
  116426784: serine/threonine-protein phosphatase 2A 56 kDa regulatory subunit gamma isoform-like isoform X1 [K11584]
  HBS1 (116424383): HBS1-like protein isoform X1 [K14416]
  pelo (116432208): protein pelota [K06965]
